Lipoprotein biosynthesis (signal peptide cleavage) in Chryseobacterium hagamense

Class: Protein modification. Proteins placed by automatic annotation (unreviewed entries).

Other members. Genes: lspA (CHA01nite_15950, A0A511YKY5)
